A KEGG organism pathway
Organism: Cryptosporidium hominis (Eukaryotes > Protists > Alveolates > Apicomplexans)
Genes are placed on KEGG's reference pathway by orthology. The organism may not use every step.

[Reactions]
- Propanoyl-CoA <=> Propionyladenylate. Propionyladenylate + CoA <=> AMP + Propanoyl-CoA (R00926, EC 6.2.1.1). Catalysed by acetyl-CoA synthetase: Chro.10418.
- Propionyladenylate <=> Propanoate. ATP + Propanoate <=> Diphosphate + Propionyladenylate (R01354, EC 6.2.1.1). Catalysed by acetyl-CoA synthetase: Chro.10418.
- Acetyl-CoA => Malonyl-CoA. ATP + Acetyl-CoA + HCO3- <=> ADP + Orthophosphate + Malonyl-CoA (R00742, EC 6.4.1.2). Catalysed by acetyl-CoA carboxylase / biotin carboxylase 1: Chro.80425.

This pathway is Propanoate metabolism - Cryptosporidium hominis.
KEGG pathway cho00640
Class: Metabolism > Carbohydrate metabolism
